# Lichenicola sp. GTC18331

Carbohydrate-active enzymes of this genome, by CAZy family (locus or protein name [GenBank protein]).
Taxonomy ID: 2804529
Lineage: cellular organisms; Bacteria; Pseudomonadati; Pseudomonadota; Alphaproteobacteria; Acetobacterales; Acetobacteraceae; Lichenicola; unclassified Lichenicola
Glycoside Hydrolases (GH) in 36 proteins; GlycosylTransferases (GT) in 70 proteins; Carbohydrate Esterases (CE) in 3 proteins; Carbohydrate-Binding Modules (CBM) in 11 proteins

GH3 (1): GTC18331_32560 (NagZ) [BHI13141.1]
GH4 (1): GTC18331_22300 [BHI12115.1]
GH5 (1): GTC18331_12210 [BHI11106.1]
GH13 (3): GTC18331_29500 [BHI12835.1]; GTC18331_11670 [BHI11052.1]; GTC18331_32150 (TreS) [BHI13100.1]
GH15 (4): GTC18331_16800 [BHI11565.1]; GTC18331_30130 [BHI12898.1]; GTC18331_22060 [BHI12091.1]; GTC18331_15430 [BHI11428.1]
GH19 (1): GTC18331_19560 [BHI11841.1]
GH23 (4): GTC18331_05750 [BHI10460.1]; GTC18331_17820 [BHI11667.1]; GTC18331_28780 [BHI12763.1]; GTC18331_22780 [BHI12163.1]
GH28 (1): GTC18331_16050 (fragment) [BHI11490.1]
GH32+CBM38 (1): GTC18331_01600 [BHI10045.1]
GH35 (1): GTC18331_16660 [BHI11551.1]
GH64 (1): GTC18331_29560 [BHI12841.1]
GH68 (1): GTC18331_01680 [BHI10053.1]
GH77 (1): GTC18331_32130 (MalQ) [BHI13098.1]
GH93+CBMnc (1): GTC18331_12580 [BHI11143.1]
GH102 (1): GTC18331_02260 [BHI10111.1]
GH103 (1): GTC18331_03110 [BHI10196.1]
GH176 (1): GTC18331_22710 [BHI12156.1]
GH186 (1): GTC18331_27670 [BHI12652.1]
GH188 (1): GTC18331_21700 [BHI12055.1]
GHnc (3): GTC18331_06460 [BHI10531.1]; GTC18331_16100 [BHI11495.1]; GTC18331_17610 [BHI11646.1]
GHnc+GH13 (1): GTC18331_32160 [BHI13101.1]
GT1 (1): GTC18331_00620 [BHI09947.1]
GT2 (16): GTC18331_13810 [BHI11266.1]; GTC18331_28040 [BHI12689.1]; GTC18331_17400 [BHI11625.1]; GTC18331_08080 [BHI10693.1]; GTC18331_27680 (MdoH) [BHI12653.1]; GTC18331_17380 [BHI11623.1]; GTC18331_24550 [BHI12340.1]; GTC18331_22400 [BHI12125.1]; GTC18331_23220 [BHI12207.1]; GTC18331_18350 [BHI11720.1]; GTC18331_16970 [BHI11582.1]; GTC18331_11090 [BHI10994.1]; GTC18331_25370 [BHI12422.1]; GTC18331_07740 [BHI10659.1]; GTC18331_32620 [BHI13147.1]; GTC18331_26160 [BHI12501.1]
GT2+GT2 (2): GTC18331_31320 [BHI13017.1]; GTC18331_22320 [BHI12117.1]
GT2+GT4 (2): GTC18331_18690 [BHI11754.1]; GTC18331_16190 [BHI11504.1]
GT2+GTnc (1): GTC18331_22290 [BHI12114.1]
GT4 (22): GTC18331_02700 [BHI10155.1]; GTC18331_22260 [BHI12111.1]; GTC18331_16780 [BHI11563.1]; GTC18331_28050 [BHI12690.1]; GTC18331_13800 (fragment) [BHI11265.1]; GTC18331_30660 [BHI12951.1]; GTC18331_00220 [BHI09907.1]; GTC18331_04890 [BHI10374.1]; GTC18331_17370 [BHI11622.1]; GTC18331_16170 [BHI11502.1]; GTC18331_13740 [BHI11259.1]; GTC18331_32630 [BHI13148.1]; GTC18331_28060 (fragment) [BHI12691.1]; GTC18331_28070 [BHI12692.1]; GTC18331_32640 [BHI13149.1]; GTC18331_00380 [BHI09923.1]; GTC18331_22270 [BHI12112.1]; GTC18331_17390 [BHI11624.1]; GTC18331_17620 [BHI11647.1]; GTC18331_13790 [BHI11264.1]; GTC18331_17690 [BHI11654.1]; GTC18331_27980 (fragment) [BHI12683.1]
GT4+GT2 (1): GTC18331_12100 [BHI11095.1]
GT4+GT4 (1): GTC18331_26240 [BHI12509.1]
GT9 (2): GTC18331_04900 (fragment) [BHI10375.1]; GTC18331_00390 [BHI09924.1]
GT19 (1): GTC18331_04930 (LpxB) [BHI10378.1]
GT20 (2): GTC18331_26120 [BHI12497.1]; GTC18331_32120 (OtsA) [BHI13097.1]
GT21 (1): GTC18331_20910 (HpnI) [BHI11976.1]
GT28 (1): GTC18331_07130 (MurG) [BHI10598.1]
GT30 (1): GTC18331_18480 [BHI11733.1]
GT32 (1): GTC18331_17300 [BHI11615.1]
GT51 (2): GTC18331_09980 (PbpC) [BHI10883.1]; GTC18331_21760 [BHI12061.1]
GT119 (2): GTC18331_14130 (RodA) [BHI11298.1]; GTC18331_07120 [BHI10597.1]
GTnc (5): GTC18331_28020 [BHI12687.1]; GTC18331_30670 [BHI12952.1]; GTC18331_27990 [BHI12684.1]; GTC18331_00300 [BHI09915.1]; GTC18331_09170 [BHI10802.1]
GTnc+GT2 (1): GTC18331_26220 [BHI12507.1]
CE4 (1): GTC18331_01750 (PuuE) [BHI10060.1]
CE9 (1): GTC18331_18560 (NagA) [BHI11741.1]
CE11 (1): GTC18331_07200 (LpxC) [BHI10605.1]
CBM47 (4): GTC18331_25480 [BHI12433.1]; GTC18331_22340 [BHI12119.1]; GTC18331_20590 [BHI11944.1]; GTC18331_15740 [BHI11459.1]
CBM48+GH13 (4): GTC18331_11650 (Glgx_2) [BHI11050.1]; GTC18331_09750 (Glgx_1) [BHI10860.1]; GTC18331_32140 (GlgB) [BHI13099.1]; GTC18331_11660 (TreZ) [BHI11051.1]
CBM50 (1): GTC18331_09240 (LysM) [BHI10809.1]